# Nucleotide excision repair - Campylobacter cuniculorum
KEGG pathway ccun03420
Organism: Campylobacter cuniculorum (Prokaryotes > Bacteria > Campylobacterota > Campylobacter)
Genes are placed on KEGG's reference pathway by orthology. The organism may not use every step.
Class: Genetic Information Processing > Replication and repair

[Genes]
- mfd (CCUN_1754): transcription-repair coupling factor [K03723; EC 5.6.2.4]
- uvrA (CCUN_0342): UvrABC nucleotide excision repair complex, subunit UvrA [K03701]
- uvrB (CCUN_1409): UvrABC nucleotide excision repair complex, subunit UvrB [K03702]
- uvrC (CCUN_1105): UvrABC nucleotide excision repair complex, subunit UvrC [K03703]
- rep (CCUN_0891): ATP-dependent DNA helicase [K03657; EC 5.6.2.4]
- CCUN_1040: UvrD/REP family helicase [K03657; EC 5.6.2.4]
- ligA (CCUN_0882): DNA ligase, NAD-dependent [K01972; EC 6.5.1.2]
